Organism: Aspergillus bombycis. Proteins placed by automatic annotation (unreviewed entries).

Member: molybdopterin synthase (EC 2.8.1.12). Genes: cnxH (ABOM_003292, A0A1F8A7N2), cnxH (ABOM_003240, A0A1F8A801)
  2 [molybdopterin-synthase sulfur-carrier protein]-C-terminal-Gly-aminoethanethioate + cyclic pyranopterin phosphate + H2O = molybdopterin + 2 [molybdopterin-synthase sulfur-carrier protein]-C-terminal Gly-Gly + 2 H(+) [RHEA:26333]
Member: molybdopterin molybdotransferase (EC 2.10.1.1); molybdopterin adenylyltransferase (EC 2.7.7.75). Genes: ABOM_009717 (A0A1F7ZQ98), ABOM_003293 (A0A1F8A832)
  adenylyl-molybdopterin + molybdate = Mo-molybdopterin + AMP + H(+) [RHEA:35047]
  molybdopterin + ATP + H(+) = adenylyl-molybdopterin + diphosphate [RHEA:31331]
Member: cyclic pyranopterin monophosphate synthase (EC 4.6.1.17); GTP 3',8-cyclase (EC 4.1.99.22). Genes: ABOM_005163 (A0A1F8A4Q6)
  (8S)-3',8-cyclo-7,8-dihydroguanosine 5'-triphosphate = cyclic pyranopterin phosphate + diphosphate [RHEA:49580]
  GTP + AH2 + S-adenosyl-L-methionine = (8S)-3',8-cyclo-7,8-dihydroguanosine 5'-triphosphate + 5'-deoxyadenosine + L-methionine + A + H(+) [RHEA:49576]
Other members. Genes: cnxG (ABOM_003294, A0A1F8A871)

Pathway: molybdopterin biosynthesis (cofactor biosynthesis) in Aspergillus bombycis.
